Polypeptide chain elongation in Borreliella lanei

Class: Protein biosynthesis. Proteins placed by automatic annotation (unreviewed entries).

Other members. Genes: efp (HNQ06_000446, A0A7W9ZC49)
